Membrane Metabolism in Lactobacillus backii TMW 1 1989
Subsystem of EMBL GEMs Lactobacillus backii TMW 1 1989, a genome-scale metabolic model of Lactobacillus backii TMW 1 1989. It holds 9 reactions and 1 gene.
The model file names no subsystems; reactions are grouped by the subsystem or pathway that their identifiers have in BiGG, VMH, KEGG or MetaCyc, so a group may be only a fragment of its pathway.

reaction | equation | compartment | EC | gene rule | PMID
FASm220 | 3 H+ + (S)-Methylmalonyl-CoA + 2 NADPH + Arachidic acid -> CO2 + CoA + H2O + 2 NADP+ + Methyl behenic acid | cytosol | - | AYR53_RS04225 | -
FASm240 | 3 H+ + (S)-Methylmalonyl-CoA + 2 NADPH + Methyl behenic acid -> CO2 + CoA + H2O + 2 NADP+ + Dimethyl lignoceric acid | cytosol | - | AYR53_RS04225 | -
FASm260 | 3 H+ + (S)-Methylmalonyl-CoA + 2 NADPH + Dimethyl lignoceric acid -> CO2 + CoA + H2O + 2 NADP+ + Tri-methyl hexacosanoate | cytosol | - | AYR53_RS04225 | -
FASm280 | 3 H+ + (S)-Methylmalonyl-CoA + 2 NADPH + Tri-methyl hexacosanoate -> CO2 + CoA + H2O + 2 NADP+ + Tetra-methyl octacosanoate | cytosol | - | AYR53_RS04225 | -
PDIMAS | 2 H+ + 2 Tetra-methyl octacosanoate + Phthiocerol A -> 2 H2O + Phthiocerol dimycocerosate A (Mtb) | cytosol | - | - | -
PREPTHS | 14 H+ + 2 Malonyl-CoA + 2 (S)-Methylmalonyl-CoA + 10 NADPH + Eicosanoyl-ACP (n-C20:0) -> 2 CO2 + 4 CoA + 5 H2O + 10 NADP+ + Phthiocerol precursor bound ACP | cytosol | - | - | -
PREPHACPH | H2O + Phthiocerol precursor bound ACP -> Acyl carrier protein + H+ + Phthiocerol precursor | cytosol | - | - | -
PHTHDLS | H+ + Phthiocerol precursor -> CO2 + Phthiodolone | cytosol | - | - | -
PHTHS | S-Adenosyl-L-methionine + NADPH + Phthiodolone -> S-Adenosyl-L-homocysteine + NADP+ + Phthiocerol A | cytosol | - | - | -